A KEGG organism pathway
Organism: Gluconacetobacter diazotrophicus PA1 5 (Brazil) (Prokaryotes > Bacteria > Alphaproteobacteria > Gluconacetobacter)
Derived from the reference map by orthology, which does not show that the pathway is active here.

## Reactions
- Succinate + Quinone => Fumarate + Hydroquinone. Quinone + Succinate <=> Hydroquinone + Fumarate (R02164, EC 1.3.5.1). Catalysed by succinate dehydrogenase flavoprotein subunit: sdhA (GDI1404); succinate dehydrogenase iron-sulfur subunit: sdhB (GDI1403); succinate dehydrogenase cytochrome b subunit: sdhC (GDI1406); succinate dehydrogenase membrane anchor subunit: sdhD (GDI1405).
- Ubiquinone + NADH + H+ => Ubiquinol + NAD+. Ubiquinone + NADH + H+ + 4 H+ <=> Ubiquinol + NAD+ + 4 H+ (R11945, EC 7.1.1.2). Catalysed by NADH-quinone oxidoreductase subunit A: nuoA (GDI2471), nouA (GDI3040); NADH-quinone oxidoreductase subunit B: nuoB (GDI2470), nuoB (GDI3039); NADH-quinone oxidoreductase subunit C: nouC (GDI3038); NADH-quinone oxidoreductase subunit D: nouD (GDI3037); NADH-quinone oxidoreductase subunit E: nuoE (GDI2468), nouE (GDI3036); NADH-quinone oxidoreductase subunit F: nuoF (GDI2467), nouF (GDI3035); NADH-quinone oxidoreductase subunit G: nuoG (GDI2466), nouG (GDI3034); NADH-quinone oxidoreductase subunit H: nuoH (GDI2465), nouH (GDI3033); NADH-quinone oxidoreductase subunit I: nuoI (GDI2464), nouI (GDI3032); NADH-quinone oxidoreductase subunit J: nuoJ (GDI2463), nouJ (GDI3031); NADH-quinone oxidoreductase subunit K: nuoK (GDI2462), nouK (GDI3030); NADH-quinone oxidoreductase subunit L: nuoL (GDI2461), nouL (GDI3029); NADH-quinone oxidoreductase subunit M: nuoM (GDI0593), nuoM (GDI2460); NADH-quinone oxidoreductase subunit N: nuoN (GDI2459), nouN (GDI3028); NADH-quinone oxidoreductase subunit C/D: nuoCD (GDI2469).

## Other genes on the map
- ndh (GDI0312): putative NADH dehydrogenase [K03885; EC 1.6.5.9]
- petA (GDI3179): putative ubiquinol-cytochrome c reductase iron-sulfur subunit [K00411; EC 7.1.1.8]
- petB (GDI2057): putative cytochrome b [K00410, K00412]
- petC (GDI2056): putative cytochrome c [K00413]
- ctaB (GDI2100): putative protoheme IX farnesyltransferase [K02257; EC 2.5.1.141]
- cyoD (GDI2032): putative cytochrome o ubiquinol oxidase protein cyoD [K02300]
- GDI2594: putative membrane protein [K02277; EC 7.1.1.9]
- ctaE (GDI2595): putative cytochrome c oxidase subunit 3 [K02276; EC 7.1.1.9]
- ctaD (GDI2101): putative cytochrome c oxidase subunit 1 [K02274; EC 7.1.1.9]
- ctaD (GDI2596): putative cytochrome c oxidase subunit 1 [K02274; EC 7.1.1.9]
- ctaC (GDI2597): putative cytochrome c oxidase subunit 2 precursor [K02275; EC 7.1.1.9]
- GDI1341: putative cytochrome c oxidase assembly protein [K02259; EC 1.17.99.9]
- cyoC (GDI2033): putative cytochrome o ubiquinol oxidase subunit 3 [K02299]
- cyoB (GDI2034): Ubiquinol oxidase subunit 1 [K02298; EC 7.1.1.3]
- cyoA (GDI2035): Ubiquinol oxidase subunit 2 precursor [K02297; EC 7.1.1.3]
- cydA (GDI0535): putative cytochrome d ubiquinol oxidase subunit 1 [K00425; EC 7.1.1.7]
- cydB (GDI0534): putative cytochrome d ubiquinol oxidase subunit 2 [K00426; EC 7.1.1.7]
- GDI1876: putative cytochrome c homolog [K08738]
- atpA (GDI0694): ATP synthase subunit alpha [K02111; EC 7.1.2.2, 7.2.2.1]
- atpD (GDI0696): ATP synthase subunit beta [K02112; EC 7.1.2.2, 7.2.2.1]
- atpG (GDI0695): putative ATP synthase gamma chain [K02115]
- atpH (GDI0693): ATP synthase delta chain [K02113]
- atpC (GDI0697): ATP synthase epsilon chain [K02114]
- atpB (GDI1180): putative ATP synthase [K02108]
- atpF (GDI1177): putative ATP synthase [K02109]
- GDI1178: putative ATP synthase [K02109]
- GDI1179: putative ATP synthase [K02128]
- ppa (GDI3491): Inorganic pyrophosphatase [K01507; EC 3.6.1.1]
- ppk (GDI2010): putative polyphosphate kinase [K00937; EC 2.7.4.1]

Name of this pathway: Oxidative phosphorylation - Gluconacetobacter diazotrophicus PA1 5 (Brazil)
KEGG pathway gdi00190
Class: Metabolism > Energy metabolism

## Modules complete in this genome
- NADH:quinone oxidoreductase, prokaryotes (M00144)
- Succinate dehydrogenase, prokaryotes (M00149)
- Cytochrome bc1 complex respiratory unit (M00151)
- Cytochrome c oxidase, prokaryotes (M00155)
- Cytochrome o ubiquinol oxidase (M00417)
